Carbohydrate-active enzymes of one genome, by CAZy family (locus or protein name [GenBank protein]).
Glycoside Hydrolases (GH) in 55 proteins; GlycosylTransferases (GT) in 30 proteins; Polysaccharide Lyases (PL) in 3 proteins; Carbohydrate Esterases (CE) in 7 proteins; Carbohydrate-Binding Modules (CBM) in 15 proteins

GH1 (10): U729_1755 [AIY83695.1]; U729_1026 (BglH) [AIY83936.1]; U729_2411 [AIY84022.1]; U729_2189 (LacG) [AIY84420.1]; U729_2122 [AIY84570.1]; U729_2742 [AIY84579.1]; U729_2153 (BglH) [AIY84893.1]; U729_333 (GmuD) [AIY82684.1]; U729_505 [AIY83394.1]; U729_2275 [AIY83874.1]
GH2+CBM71+CBM71 (1): U729_413 [AIY82906.1]
GH3 (1): U729_2362 [AIY82623.1]
GH4 (3): U729_1581 [AIY82408.1]; U729_885 (MalH) [AIY83262.1]; U729_1737 [AIY85188.1]
GH13 (1): U729_1974 (TreC) [AIY83329.1]
GH18 (1): U729_1881 [AIY82874.1]
GH18+CBM5 (2): U729_2428 [AIY82478.1]; U729_661 [AIY83497.1]
GH18+CBM5+CBM5 (1): U729_637 [AIY83966.1]
GH20 (1): U729_709 [AIY82316.1]
GH23 (1): U729_1996 [AIY84028.1]
GH25 (2): U729_2621 [AIY82997.1]; U729_349 [AIY83367.1]
GH30 (1): U729_1753 [AIY82556.1]
GH31 (1): U729_720 [AIY83198.1]
GH32 (3): U729_2057 [AIY83289.1]; U729_284 [AIY83614.1]; U729_2343 [AIY84808.1]
GH35 (2): U729_2502 [AIY82920.1]; U729_1430 [AIY83712.1]
GH36 (1): U729_2414 [AIY84523.1]
GH38 (2): U729_711 [AIY83196.1]; U729_335 [AIY82889.1]
GH42 (1): U729_2416 [AIY84959.1]
GH63 (1): U729_778 [AIY84390.1]
GH73 (1): U729_2570 [AIY84350.1]
GH77 (1): U729_596 (MalQ) [AIY83407.1]
GH84+CBM32 (1): U729_414 [AIY84741.1]
GH85+CBM32 (1): U729_2273 [AIY84539.1]
GH88 (2): U729_2507 [AIY84087.1]; U729_2958 [AIY82679.1]
GH125 (1): U729_717 [AIY83989.1]
GH126 (1): U729_1997 [AIY85113.1]
GH136+CBM32 (1): U729_2180 [AIY85170.1]
GH170 (2): U729_651 [AIY83743.1]; U729_1580 [AIY83599.1]
GH190 (1): U729_1186 [AIY83175.1]
GHnc (1): U729_2258 [AIY84725.1]
GT1 (2): U729_1138 (fragment) [AIY82410.1]; U729_1137 (fragment) [AIY83793.1]
GT2 (8): U729_536 [AIY82708.1]; U729_950 [AIY83462.1]; U729_427 [AIY83868.1]; U729_632 [AIY84911.1]; U729_2940 [AIY85063.1]; U729_1145 [AIY84100.1]; U729_105 [AIY84668.1]; U729_520 [AIY84469.1]
GT4 (7): U729_533 [AIY83148.1]; U729_522 [AIY83574.1]; U729_524 [AIY83772.1]; U729_1587 [AIY83807.1]; U729_1596 [AIY84693.1]; U729_523 [AIY85135.1]; U729_531 [AIY82792.1]
GT5 (2): U729_889 (GlgA) [AIY83864.1]; U729_897 (GlgA) [AIY84201.1]
GT14 (1): U729_517 [AIY83433.1]
GT28 (2): U729_1610 [AIY82736.1]; U729_97 (MurG) [AIY83902.1]
GT35 (2): U729_888 (GlgP) [AIY83306.1]; U729_896 (GlgP) [AIY82980.1]
GT51 (2): U729_1927 [AIY83278.1]; U729_3048 [AIY83436.1]
GT84+GH189+GH94 (1): U729_584 [AIY85181.1]
GT119 (3): U729_2869 (FtsW) [AIY83260.1]; U729_1713 (MrdB) [AIY83232.1]; U729_773 [AIY84057.1]
PL8 (1): U729_2500 [AIY84950.1]
PL12 (1): U729_2949 [AIY82262.1]
PLnc (1): U729_2508 [AIY82803.1]
CE4 (5): U729_205 [AIY82533.1]; U729_129 [AIY82668.1]; U729_1562 [AIY84487.1]; U729_2919 [AIY84512.1]; U729_2878 (PdaA) [AIY85013.1]
CE7 (1): U729_2266 (Axe1) [AIY84448.1]
CE9 (1): U729_1653 (NagA) [AIY84175.1]
CBM12 (1): U729_1241 [AIY83774.1]
CBM32+CBM32+CBM32+CBM51+CBM51 (1): U729_1742 [AIY84110.1]
CBM48+GH13 (3): U729_2739 (PulA) [AIY84424.1]; U729_595 (PulA) [AIY84652.1]; U729_898 (GlgB) [AIY84967.1]
CBM50 (1): U729_1600 [AIY82805.1]
CBMnc+CBMnc+GH136 (1): U729_2242 [AIY82891.1]

Together, these records describe Clostridium baratii str. Sullivan.